Glutathione biosynthesis in Pseudomonas eucalypticola

Class: Sulfur metabolism. Proteins placed by automatic annotation (unreviewed entries).

Sub-pathway: glutathione from L-cysteine and L-glutamate
Step 1 of 2: glutamate--cysteine ligase (EC 6.3.2.2). Genes: gshA (HWQ56_01605, A0A7D5D4C4)
  L-cysteine + L-glutamate + ATP = gamma-L-glutamyl-L-cysteine + ADP + phosphate + H(+) [RHEA:13285]
Step 2 of 2: glutathione synthase (EC 6.3.2.3). Genes: gshB (HWQ56_27040, A0A7D5DAQ4)
  gamma-L-glutamyl-L-cysteine + glycine + ATP = glutathione + ADP + phosphate + H(+) [RHEA:13557]
